Pathway: Lysine biosynthesis - Streptomyces xiamenensis
KEGG pathway sxi00300
Organism: Streptomyces xiamenensis (Prokaryotes > Bacteria > Actinomycetota > Streptomyces)
Derived from the reference map by orthology, which does not show that the pathway is active here.
Class: Metabolism > Amino acid metabolism

Lysine biosynthesis, succinyl-DAP pathway, aspartate => lysine (module M00016, complete in this genome)
1. L-Aspartate => 4-Phospho-L-aspartate. ATP + L-Aspartate <=> ADP + 4-Phospho-L-aspartate (R00480, EC 2.7.2.4). Catalysed by aspartate kinase: SXIM_24950.
2. 4-Phospho-L-aspartate => L-Aspartate 4-semialdehyde. L-Aspartate 4-semialdehyde + Orthophosphate + NADP+ <=> 4-Phospho-L-aspartate + NADPH + H+ (R02291, EC 1.2.1.11). Catalysed by aspartate-semialdehyde dehydrogenase: SXIM_07430.
3. L-Aspartate 4-semialdehyde => (2S,4S)-4-Hydroxy-2,3,4,5-tetrahydrodipicolinate. L-Aspartate 4-semialdehyde + Pyruvate <=> (2S,4S)-4-Hydroxy-2,3,4,5-tetrahydrodipicolinate + H2O (R10147, EC 4.3.3.7). Catalysed by 4-hydroxy-tetrahydrodipicolinate synthase: SXIM_08570, SXIM_08650, SXIM_45020.
4. (2S,4S)-4-Hydroxy-2,3,4,5-tetrahydrodipicolinate => 2,3,4,5-Tetrahydrodipicolinate. 2,3,4,5-Tetrahydrodipicolinate + NAD+ + H2O <=> (2S,4S)-4-Hydroxy-2,3,4,5-tetrahydrodipicolinate + NADH + H+ (R04198, EC 1.17.1.8). Catalysed by 4-hydroxy-tetrahydrodipicolinate reductase: SXIM_44970. Alternatively: 2,3,4,5-Tetrahydrodipicolinate + NADP+ + H2O <=> (2S,4S)-4-Hydroxy-2,3,4,5-tetrahydrodipicolinate + NADPH + H+ (R04199, EC 1.17.1.8). Catalysed by 4-hydroxy-tetrahydrodipicolinate reductase: SXIM_44970.
5. 2,3,4,5-Tetrahydrodipicolinate => N-Succinyl-2-L-amino-6-oxoheptanedioate. Succinyl-CoA + 2,3,4,5-Tetrahydrodipicolinate + H2O <=> CoA + N-Succinyl-2-L-amino-6-oxoheptanedioate (R04365, EC 2.3.1.117). Catalysed by 2,3,4,5-tetrahydropyridine-2,6-dicarboxylate N-succinyltransferase: SXIM_08670.
6. N-Succinyl-2-L-amino-6-oxoheptanedioate <=> N-Succinyl-LL-2,6-diaminoheptanedioate. N-Succinyl-LL-2,6-diaminoheptanedioate + 2-Oxoglutarate <=> N-Succinyl-2-L-amino-6-oxoheptanedioate + L-Glutamate (R04475, EC 2.6.1.17). Catalysed by acetylornithine/N-succinyldiaminopimelate aminotransferase: SXIM_04220; N-succinyldiaminopimelate aminotransferase: SXIM_27290.
7. N-Succinyl-LL-2,6-diaminoheptanedioate => LL-2,6-Diaminoheptanedioate. N-Succinyl-LL-2,6-diaminoheptanedioate + H2O <=> Succinate + LL-2,6-Diaminoheptanedioate (R02734, EC 3.5.1.18). Catalysed by succinyl-diaminopimelate desuccinylase: SXIM_37210.
8. LL-2,6-Diaminoheptanedioate <=> meso-2,6-Diaminoheptanedioate (R02735, EC 5.1.1.7). Catalysed by diaminopimelate epimerase: SXIM_45340.
9. meso-2,6-Diaminoheptanedioate => L-Lysine. meso-2,6-Diaminoheptanedioate <=> L-Lysine + CO2 (R00451, EC 4.1.1.20). Catalysed by diaminopimelate decarboxylase: SXIM_41240, SXIM_18620.

Further reactions
* meso-2,6-Diaminoheptanedioate => UDP-N-acetylmuramoyl-L-alanyl-gamma-D-glutamyl-meso-2,6-diaminopimelate. ATP + UDP-N-acetylmuramoyl-L-alanyl-D-glutamate + meso-2,6-Diaminoheptanedioate <=> ADP + Orthophosphate + UDP-N-acetylmuramoyl-L-alanyl-gamma-D-glutamyl-meso-2,6-diaminopimelate (R02788, EC 6.3.2.13). Catalysed by UDP-N-acetylmuramoyl-L-alanyl-D-glutamate--2,6-diaminopimelate ligase: SXIM_10290.
* UDP-N-acetylmuramoyl-L-alanyl-gamma-D-glutamyl-meso-2,6-diaminopimelate => UDP-N-acetylmuramoyl-L-alanyl-D-glutamyl-6-carboxy-L-lysyl-D-alanyl-D-alanine. ATP + UDP-N-acetylmuramoyl-L-alanyl-gamma-D-glutamyl-meso-2,6-diaminopimelate + D-Alanyl-D-alanine <=> ADP + Orthophosphate + UDP-N-acetylmuramoyl-L-alanyl-D-glutamyl-6-carboxy-L-lysyl-D-alanyl-D-alanine (R04617, EC 6.3.2.10). Catalysed by UDP-N-acetylmuramoyl-tripeptide--D-alanyl-D-alanine ligase: SXIM_10280.
* L-Homoserine <=> L-Aspartate 4-semialdehyde. L-Homoserine + NAD+ <=> L-Aspartate 4-semialdehyde + NADH + H+ (R01773, EC 1.1.1.3). Catalysed by homoserine dehydrogenase: SXIM_41250.
* L-Homoserine <=> L-Aspartate 4-semialdehyde. L-Homoserine + NADP+ <=> L-Aspartate 4-semialdehyde + NADPH + H+ (R01775, EC 1.1.1.3). Catalysed by homoserine dehydrogenase: SXIM_41250.

Modules complete in this genome
* Lysine biosynthesis, succinyl-DAP pathway, aspartate => lysine (M00016)
